Lipoprotein biosynthesis (diacylglyceryl transfer) in Stenotrophomonas daejeonensis

Class: Protein modification. Proteins placed by automatic annotation (unreviewed entries).

Member: phosphatidylglycerol--prolipoprotein diacylglyceryl transferase (EC 2.5.1.145). Genes: lgt (ABB34_09665, A0A0R0DQC4)
  L-cysteinyl-[prolipoprotein] + a 1,2-diacyl-sn-glycero-3-phospho-(1'-sn-glycerol) = an S-1,2-diacyl-sn-glyceryl-L-cysteinyl-[prolipoprotein] + sn-glycerol 1-phosphate + H(+) [RHEA:56712]
